Phosphatidylethanolamine biosynthesis in Sphingopyxis terrae subsp. ummariensis

Class: Phospholipid metabolism. Proteins placed by automatic annotation (unreviewed entries).

Sub-pathway: phosphatidylethanolamine from CDP-diacylglycerol
Step 2 of 2: phosphatidylserine decarboxylase (EC 4.1.1.65). Genes: psd (SAMN06295984_2145, A0A1Y6FVX0)
  a 1,2-diacyl-sn-glycero-3-phospho-L-serine + H(+) = a 1,2-diacyl-sn-glycero-3-phosphoethanolamine + CO2 [RHEA:20828]
